Pathway: Ubiquinone and other terpenoid-quinone biosynthesis - Thiothrix subterranea
KEGG pathway tsb00130
Organism: Thiothrix subterranea (Prokaryotes > Bacteria > other Gammaproteobacteria > Thiothrix)
The steps and any description are KEGG's general ones. This genome's genes are matched to them by orthology.
Class: Metabolism > Metabolism of cofactors and vitamins

Ubiquinone biosynthesis, prokaryotes, chorismate (+ polyprenyl-PP) => ubiquinol (module M00117, partly present)
Step 1: Chorismate <=> 4-Hydroxybenzoate. Reaction R01302. No gene is listed for this step.
Step 2: 4-Hydroxybenzoate + all-trans-Polyprenyl diphosphate => 4-Hydroxy-3-polyprenylbenzoate. Reaction R05000. No gene is listed for this step.
Step 3: 4-Hydroxy-3-polyprenylbenzoate => 2-Polyprenylphenol. 2-Polyprenylphenol + CO2 <=> 4-Hydroxy-3-polyprenylbenzoate (R04985, EC 4.1.1.98). Catalysed by 4-hydroxy-3-polyprenylbenzoate decarboxylase: ubiD (HMY34_09640); flavin prenyltransferase: HMY34_04975.
Step 4: 2-Polyprenylphenol => 2-Polyprenyl-6-hydroxyphenol. 2-Polyprenylphenol + NADPH + H+ + Oxygen <=> 2-Polyprenyl-6-hydroxyphenol + NADP+ + H2O (R08768, EC 1.14.13.240). Catalysed by 2-polyprenylphenol 6-hydroxylase: HMY34_03875.
Step 5: 2-Polyprenyl-6-hydroxyphenol => 2-Polyprenyl-6-methoxyphenol. 2-Polyprenyl-6-hydroxyphenol + S-Adenosyl-L-methionine <=> 2-Polyprenyl-6-methoxyphenol + S-Adenosyl-L-homocysteine (R08769, EC 2.1.1.222). Catalysed by 2-polyprenyl-6-hydroxyphenyl methylase / 3-demethylubiquinone-9 3-methyltransferase: ubiG (HMY34_16540).
Step 6: 2-Polyprenyl-6-methoxyphenol => 2-Methoxy-6-all-trans-polyprenyl-1,4-benzoquinol. 2-Polyprenyl-6-methoxyphenol + Oxygen <=> 2-Methoxy-6-all-trans-polyprenyl-1,4-benzoquinol + H2O (R12658, EC 1.14.13.-). Catalysed by 2-octaprenyl-6-methoxyphenol hydroxylase: ubiH (HMY34_18210).
Step 7: 2-Methoxy-6-all-trans-polyprenyl-1,4-benzoquinol => 5-Methoxy-2-methyl-3-(all-trans-polyprenyl)benzene-1,4-diol. S-Adenosyl-L-methionine + 2-Methoxy-6-all-trans-polyprenyl-1,4-benzoquinol <=> S-Adenosyl-L-homocysteine + 5-Methoxy-2-methyl-3-(all-trans-polyprenyl)benzene-1,4-diol (R09737, EC 2.1.1.201). Catalysed by demethylmenaquinone methyltransferase / 2-methoxy-6-polyprenyl-1,4-benzoquinol methylase: ubiE (HMY34_14405).
Step 8: 5-Methoxy-2-methyl-3-(all-trans-polyprenyl)benzene-1,4-diol => 3-Demethylubiquinol. 5-Methoxy-2-methyl-3-(all-trans-polyprenyl)benzene-1,4-diol + Reduced acceptor + Oxygen <=> 3-Demethylubiquinol + Acceptor + H2O (R12067, EC 1.14.99.60). Catalysed by 3-demethoxyubiquinol 3-hydroxylase: coq7 (HMY34_11955), HMY34_03255.
Step 9: 3-Demethylubiquinol => Ubiquinol. S-Adenosyl-L-methionine + 3-Demethylubiquinol <=> S-Adenosyl-L-homocysteine + Ubiquinol (R12657, EC 2.1.1.64). Catalysed by 2-polyprenyl-6-hydroxyphenyl methylase / 3-demethylubiquinone-9 3-methyltransferase: ubiG.

Further reactions
  1,4-Dihydroxy-2-naphthoate + all-trans-Polyprenyl diphosphate => Demethylmenaquinol. all-trans-Polyprenyl diphosphate + 1,4-Dihydroxy-2-naphthoate <=> Demethylmenaquinol + Diphosphate + CO2 (R10757, EC 2.5.1.74). Catalysed by 1,4-dihydroxy-2-naphthoate polyprenyltransferase: HMY34_09645.
  Demethylmenaquinol => Menaquinol. Demethylmenaquinol + S-Adenosyl-L-methionine <=> Menaquinol + S-Adenosyl-L-homocysteine (R09736, EC 2.1.1.163). Catalysed by demethylmenaquinone methyltransferase / 2-methoxy-6-polyprenyl-1,4-benzoquinol methylase: ubiE.
  Phylloquinone => Phylloquinol. Phylloquinone + NADH + H+ <=> Phylloquinol + NAD+ (R03816, EC 1.6.5.2). Catalysed by NAD(P)H dehydrogenase (quinone): HMY34_07335; NAD(P)H dehydrogenase (quinone): wrbA (HMY34_19130).
  Links 2-Polyprenyl-3-methyl-6-methoxy-1,4-benzoquinone and 2-Polyprenyl-3-methyl-5-hydroxy-6-methoxy-1,4-benzoquinone. 2-Polyprenyl-3-methyl-6-methoxy-1,4-benzoquinone + Reduced acceptor + Oxygen <=> 2-Polyprenyl-3-methyl-5-hydroxy-6-methoxy-1,4-benzoquinone + Acceptor + H2O (R08775, EC 1.14.13.-). Catalysed by 3-demethoxyubiquinol 3-hydroxylase: coq7, HMY34_03255.
  Menaquinone => Menaquinol. Menaquinone + H+ + NADH <=> Menaquinol + NAD+ (R02964, EC 1.6.5.2). Catalysed by NAD(P)H dehydrogenase (quinone): HMY34_07335; NAD(P)H dehydrogenase (quinone): wrbA.
  2-Polyprenyl-6-methoxyphenol + Oxygen <=> 2-Polyprenyl-6-methoxy-1,4-benzoquinone + H2O (R08773, EC 1.14.13.-). Catalysed by 2-octaprenyl-6-methoxyphenol hydroxylase: ubiH.
  2-Polyprenyl-6-methoxy-1,4-benzoquinone + S-Adenosyl-L-methionine <=> 2-Polyprenyl-3-methyl-6-methoxy-1,4-benzoquinone + S-Adenosyl-L-homocysteine (R08774). Catalysed by demethylmenaquinone methyltransferase / 2-methoxy-6-polyprenyl-1,4-benzoquinol methylase: ubiE.
